EMBL GEMs Actibacterium atlanticum 22II S11 z10: Lysine metabolism
Organism: Actibacterium atlanticum 22II S11 z10
8 reactions and 6 genes.
The model file names no subsystems; reactions are grouped by the subsystem or pathway that their identifiers have in BiGG, VMH, KEGG or MetaCyc, so a group may be only a fragment of its pathway.

reaction | equation | compartment | EC | gene rule | PMID
D Lysine2 oxoglutarate aminotransferase | 2-Oxoglutarate + D-Lysine <-> D-Glutamate + 6-Amino-2-oxohexanoate | cytosol | - | WP_051598015.1 | -
D Lysinepyruvate aminotransferase | Pyruvate + D-Lysine <-> D-Alanine + 6-Amino-2-oxohexanoate | cytosol | - | WP_051598015.1 | -
Lysine oxygenase | L-Lysine + O2 -> CO2 + H+ + H2O + 5-Aminopentanamide | cytosol | 1.13.12.2 | - | -
APENTAMAH | H2O + 5-Aminopentanamide -> 5-Aminopentanoate + Ammonia | cytosol | 3.5.1.30 | - | -
5-aminopentanoate:2-oxoglutarate aminotransferase | 2-Oxoglutarate + 5-Aminopentanoate <-> L-Glutamate + 5-Oxopentanoate | cytosol | 2.6.1.48 | - | -
Glutarate-semialdehyde:NAD+ oxidoreductase | H2O + NAD+ + 5-Oxopentanoate -> 2 H+ + NADH + Glutarate | cytosol | 1.2.1.20 | WP_035250590.1 or WP_035251107.1 or WP_035252010.1 | -
Glutaryl-CoA synthetase | ATP + CoA + Glutarate -> ADP + Phosphate + Glutaryl-CoA | cytosol | 6.2.1.6 | WP_035251770.1 | -
Glutaryl-CoA dehydrogenase (citosol) | FAD + H+ + Glutaryl-CoA -> Crotonoyl-CoA + CO2 + FADH2 | cytosol | 1.3.99.7 | WP_035252550.1 | -

Genes: WP_051598015.1, WP_035251770.1, WP_035252550.1, WP_035250590.1, WP_035251107.1, WP_035252010.1